Clusters of the STRING functional association network
Organism: Alcaligenes faecalis

Mixed, incl. Response to lipid, and Carotenoid metabolic process: ALO38609.1, ALO38610.1, ALO38611.1, ALO38612.1, ALO38613.1
Mixed, incl. Peptidase S33, and Caffeine metabolism: ALO39247.1, ALO39248.1, ALO39249.1, ALO39250.1, ALO39251.1
Mixed, incl. Phenylacetate catabolic process, and Thioesterase superfamily: ALO37177.1, nagZ, acpS, paaF, paaD, paaN, paaK, paaJ, paaI, paaB, ALO37189.1, orn, ALO37191.1, rsgA, ALO37575.1, ALO37576.1, ALO37579.1, paaX, ALO38480.1, ALO38571.1, ALO38577.1, thiL, ALO40474.1
Phenylacetate catabolic process, and Phenylacetic acid degradation-related domain: paaF, paaD, paaN, paaK, paaJ, paaI, paaB, ALO37189.1, ALO37575.1, ALO37576.1, ALO37579.1, paaX, ALO38480.1, ALO38577.1, ALO40474.1
Phenylacetate catabolic process: paaF, paaD, paaN, paaK, paaJ, paaI, paaB, ALO37189.1, paaX, ALO38480.1
Phenylacetic acid catabolic protein, and MIP18 family-like: paaK, paaJ, paaI, paaB, ALO37189.1
Mixed, incl. CAAX-box protein maturation, and Glycoside hydrolase superfamily: ALO37177.1, nagZ, acpS, orn, ALO37191.1, rsgA, thiL
Mixed, incl. Naphthalene degradation, and Aldo/keto reductase family: ALO36917.1, ALO36919.1, ALO37309.1, ALO37310.1, ALO37351.1, ALO37353.1, ALO37441.1, ALO37500.1, ALO37501.1, ALO37502.1, ALO37774.1, ALO37775.1, ALO37776.1, gloA-2, ALO38042.1, ALO38198.1, dkgB, ALO38693.1, ALO38856.1, fghA, ALO38903.1, ALO39939.1, ALO39947.1, ALO40040.1
Mixed, incl. Aldo/keto reductase family, and Zinc-binding dehydrogenase: ALO36917.1, ALO36919.1, ALO37309.1, ALO37310.1, ALO37441.1, gloA-2, dkgB, ALO38693.1, ALO38903.1, ALO39939.1, ALO39947.1, ALO40040.1
Aldo/keto reductase family, and Zinc-binding dehydrogenase: ALO37441.1, dkgB, ALO38903.1, ALO39939.1, ALO39947.1, ALO40040.1
Mixed, incl. RNA polymerase, and Chromatin remodeling: rpoZ, rpoD, ALO37735.1, greA, ALO38135.1, ALO38138.1, ALO38140.1, dksA, rpoA, rpoC, rpoB
Mixed, incl. Ethanol oxidation, and GAF domain: ALO37774.1, ALO37775.1, ALO37776.1, ALO38042.1, ALO38198.1, ALO38856.1, fghA
CoA-transferase family III: ALO38353.1, ALO38667.1, ALO38668.1, ALO38669.1, ALO40476.1
RNA polymerase: rpoZ, ALO38135.1, rpoA, rpoC, rpoB
Mixed, incl. Styrene degradation, and Transcription regulators MarR/SlyA-like: ALO36916.1, ALO37269.1, maiA, hppD, ALO37648.1, ALO37962.1, ALO38154.1, ALO38155.1, ALO38156.1, hmgA, fahA, ALO38280.1, ALO38282.1, ALO40081.1, ALO40082.1, ALO40083.1, ALO40084.1, ALO40085.1, ALO40086.1, ALO40087.1, ALO40088.1
Mixed, incl. Tyrosine catabolic process, and MFS/sugar transport protein: ALO36916.1, ALO37269.1, maiA, hppD, ALO37648.1, ALO37962.1, ALO38154.1, ALO38155.1, ALO38156.1, hmgA, fahA, ALO38280.1, ALO38282.1
Mixed, incl. Tyrosine catabolic process, and 3-(3-hydroxy)phenylpropionate catabolic process: maiA, hppD, ALO38154.1, ALO38155.1, ALO38156.1, hmgA, fahA
Mixed, incl. Prolyl oligopeptidase family, and 3-hydroxybenzoate 6-monooxygenase activity: ALO40084.1, ALO40085.1, ALO40086.1, ALO40087.1, ALO40088.1
Mostly uncharacterized, incl. Amine dehydrogenase activity, and Fatty acid biosynthetic process: ALO37407.1, ALO37816.1, ALO37817.1, mdcA, mdcC, ALO37820.1, mdcE, mdcG, ALO40290.1, ALO38095.1, ALO38362.1, aauA, mauD, ALO38365.1, aauB, ALO38367.1, ALO38368.1, ALO38859.1, ALO38860.1, ALO38861.1, ALO40190.1
Mostly uncharacterized, incl. Amine dehydrogenase activity, and Response to lipid: ALO37816.1, ALO37817.1, mdcA, mdcC, ALO37820.1, mdcE, mdcG, ALO40290.1, ALO38095.1, ALO38362.1, aauA, mauD, ALO38365.1, aauB, ALO38367.1, ALO38368.1
Mixed, incl. Acyl carrier activity, and Acetyl-CoA carboxylase carboxyl transferase, beta subunit: mdcA, mdcC, ALO37820.1, mdcE, ALO40290.1
Amine dehydrogenase activity, and Response to lipid: aauA, mauD, ALO38365.1, aauB, ALO38367.1
Mixed, incl. Cation/H+ exchanger, and Outer membrane protein/outer membrane enzyme PagP, beta-barrel: ALO37407.1, ALO38859.1, ALO38860.1, ALO38861.1, ALO40190.1
Cytochrome c-like domain, and Respiratory chain complex IV: ALO40221.1, ccoG, ccoP, ALO37170.1, ccoO, ccoN, ccoS, ALO37174.1, ALO37470.1, ALO40253.1, ALO37589.1, ALO37590.1, ALO37591.1, ALO37860.1, ALO38182.1, ALO38183.1, ALO38184.1, ALO38350.1, ALO38790.1, ctaB, ALO38863.1, ALO40390.1, ALO38864.1, ALO38865.1, nirK, ALO39183.1, ALO39638.1, ALO39639.1, ALO39640.1, ALO40458.1, ALO40471.1, ALO39775.1, ALO40043.1, ALO40044.1, ALO40127.1, ALO40143.1
Cytochrome c-like domain, and Respiratory chain complex IV: ccoG, ccoP, ALO37170.1, ccoO, ccoN, ccoS, ALO37174.1, ALO37589.1, ALO37590.1, ALO37591.1, ALO37860.1, ALO38182.1, ALO38183.1, ALO38184.1, ALO39638.1, ALO39639.1, ALO39640.1, ALO40458.1, ALO40043.1, ALO40044.1
Mixed, incl. Respiratory chain complex IV, and Cytochrome c oxidase, monohaem subunit/FixO: ccoG, ccoP, ALO37170.1, ccoO, ccoN, ccoS, ALO37174.1, ALO37589.1, ALO37590.1, ALO37591.1, ALO38182.1, ALO38183.1, ALO38184.1, ALO39638.1, ALO39639.1
Respiratory chain complex IV, and Cytochrome c oxidase, monohaem subunit/FixO: ccoG, ccoP, ALO37170.1, ccoO, ccoN, ALO37589.1, ALO37590.1, ALO37591.1, ALO39638.1, ALO39639.1
Respiratory chain, and 4Fe-4S binding domain: ccoG, ccoP, ALO37170.1, ccoO, ccoN
Thiosulfate dehydrogenase activity, and Cytochrome c: ALO37860.1, ALO39640.1, ALO40458.1, ALO40043.1, ALO40044.1
Cytochrome c-like domain, and Multicopper oxidase: ALO40221.1, ALO37470.1, ALO40253.1, ALO38350.1, ALO38790.1, ctaB, ALO38863.1, ALO40390.1, ALO38864.1, ALO38865.1, nirK, ALO39183.1, ALO40143.1
Mixed, incl. UbiA prenyltransferase family, and Biological process involved in interaction with host: ctaB, ALO38863.1, ALO40390.1, ALO38864.1, ALO38865.1
Mixed, incl. Siroheme decarboxylase , AsnC-like ligand binding domain, and Cytochrome-c oxidase activity: ALO40220.1, ALO37055.1, ALO37056.1, ALO37057.1, ALO37058.1, nirJ, ALO37062.1, ALO38445.1, ALO38446.1, ALO40339.1, ALO38447.1, ALO38448.1, ALO38995.1, ALO38996.1, ALO38997.1, ALO38998.1, ALO40399.1, nosZ, ALO39000.1, ALO39182.1, ALO39923.1
Mixed, incl. Siroheme decarboxylase , AsnC-like ligand binding domain, and Cytochrome D1 heme domain: ALO40220.1, ALO37055.1, ALO37056.1, ALO37057.1, ALO37058.1, nirJ, ALO37062.1, ALO38995.1, ALO38996.1, ALO38997.1, ALO38998.1, ALO40399.1, nosZ, ALO39000.1, ALO39182.1
Siroheme decarboxylase , AsnC-like ligand binding domain, and Cytochrome D1 heme domain: ALO40220.1, ALO37055.1, ALO37056.1, ALO37057.1, ALO37058.1, nirJ
Mixed, incl. Pectin lyase fold, and Calcium ion binding: ALO38996.1, ALO38997.1, ALO38998.1, ALO40399.1, nosZ, ALO39000.1
Mixed, incl. Peptidase U32, and TusA-like domain superfamily: ALO38445.1, ALO38446.1, ALO40339.1, ALO38447.1, ALO38448.1, ALO39923.1
Oxidative phosphorylation, and 2Fe-2S ferredoxin-like superfamily: ALO36836.1, ALO37032.1, ALO37033.1, ALO37034.1, ALO37035.1, ALO37036.1, ALO37037.1, ALO37038.1, ALO37039.1, nuoN, ALO40250.1, ALO37427.1, nuoK, ALO37428.1, nuoI, nuoH, ALO37431.1, nuoF, nuoE, nuoD, nuoC, nuoB, nuoA, ALO37487.1, ALO40278.1, ALO37988.1, ALO40303.1, ALO38082.1, ALO38083.1, ALO38084.1, fdhD, ALO38086.1, ALO38193.1, ALO38307.1, ALO38308.1, ALO40370.1, ALO38818.1, ALO38819.1, ALO38820.1, ALO38821.1, ALO38822.1, ALO40386.1, ALO38823.1, ALO38824.1, ALO38866.1, ctaD, coxB, ALO38927.1, ALO38928.1, petA, ALO39125.1, ALO39126.1, cydB, ALO39128.1, cydD, cydC
Oxidative phosphorylation, and 2Fe-2S iron-sulfur cluster binding domain: ALO36836.1, ALO37032.1, ALO37033.1, ALO37034.1, ALO37035.1, ALO37036.1, ALO37037.1, ALO37038.1, ALO37039.1, nuoN, ALO40250.1, ALO37427.1, nuoK, ALO37428.1, nuoI, nuoH, ALO37431.1, nuoF, nuoE, nuoD, nuoC, nuoB, nuoA, ALO37487.1, ALO40278.1, ALO37988.1, ALO40303.1, ALO38082.1, ALO38083.1, ALO38084.1, fdhD, ALO38086.1, ALO38193.1, ALO38307.1, ALO38308.1, ALO40370.1, ALO38866.1, ctaD, coxB, ALO38927.1, ALO38928.1, petA, ALO39125.1, ALO39126.1, cydB, ALO39128.1, cydD, cydC
NADH dehydrogenase activity, and Oxidative phosphorylation: ALO36836.1, ALO37032.1, ALO37033.1, ALO37034.1, ALO37035.1, ALO37036.1, ALO37037.1, ALO37038.1, ALO37039.1, nuoN, ALO40250.1, ALO37427.1, nuoK, ALO37428.1, nuoI, nuoH, ALO37431.1, nuoF, nuoE, nuoD, nuoC, nuoB, nuoA, ALO37487.1, ALO40278.1, ALO38082.1, ALO38083.1, ALO38084.1, fdhD, ALO38086.1, ALO38193.1, ALO38307.1, ALO38308.1, ALO40370.1, ALO38866.1, ctaD, coxB, ALO38927.1, ALO38928.1, petA
NADH dehydrogenase activity, and Respirasome: ALO37039.1, nuoN, ALO40250.1, ALO37427.1, nuoK, ALO37428.1, nuoI, nuoH, ALO37431.1, nuoF, nuoE, nuoD, nuoC, nuoB, nuoA, ALO37487.1, ALO40278.1, ALO38082.1, ALO38083.1, ALO38084.1, fdhD, ALO38086.1, ALO40370.1, ALO38866.1, ctaD, coxB, ALO38927.1, ALO38928.1, petA
